Organism: Kluyvera georgiana ATCC 51603. Proteins placed by automatic annotation (unreviewed entries).

Sub-pathway: L-threonine from L-aspartate
Step 1 of 5: aspartate kinase (EC 2.7.2.4). Genes: M989_02965 (A0A1B7JTE1), M989_02033 (A0A1B7K007)
  L-aspartate + ATP = 4-phospho-L-aspartate + ADP [RHEA:23776]
Step 1 of 5: aspartate kinase (EC 2.7.2.4); homoserine dehydrogenase (EC 1.1.1.3). Genes: M989_03413 (A0A1B7JNV9), M989_00028 (A0A1B7K8E6)
  L-aspartate + ATP = 4-phospho-L-aspartate + ADP [RHEA:23776]
  L-homoserine + NAD(+) = L-aspartate 4-semialdehyde + NADH + H(+) [RHEA:15757]
  L-homoserine + NADP(+) = L-aspartate 4-semialdehyde + NADPH + H(+) [RHEA:15761]
Step 2 of 5: aspartate-semialdehyde dehydrogenase (EC 1.2.1.11). Genes: asd (M989_00439, A0A1B7K7P1)
  L-aspartate 4-semialdehyde + phosphate + NADP(+) = 4-phospho-L-aspartate + NADPH + H(+) [RHEA:24284]
Step 4 of 5: homoserine kinase (EC 2.7.1.39). Genes: thrB (M989_03414, A0A1B7JNV5)
  L-homoserine + ATP = O-phospho-L-homoserine + ADP + H(+) [RHEA:13985]
Step 5 of 5: threonine synthase (EC 4.2.3.1). Genes: M989_03415 (A0A1B7JNV0)
  O-phospho-L-homoserine + H2O = L-threonine + phosphate [RHEA:10840]

Pathway: L-threonine biosynthesis (amino-acid biosynthesis) in Kluyvera georgiana ATCC 51603.
